Organism: Ostreococcus lucimarinus
Source: MapMan bin assignment (Mercator4 X4, Ensembl Plants 39)

Genes assigned to this bin (1):
- OSTLU_29906 (predicted protein)

MapMan bin: Cell cycle > organelle machineries > organelle fission > plastid division > MinD FtsZ assembly factor
Identifier: 13.5.2.2.2
Parent bin: Cell cycle > organelle machineries > organelle fission > plastid division
